Organism: Chenopodium quinoa
Source: MapMan bin assignment (PLAZA 5.0)

Genes assigned to this bin (5):
AUR62042164, LOC110696550, LOC110708889, LOC110708957, LOC110728546

MapMan bin: Lipid metabolism > fatty acid biosynthesis > acetyl-CoA generation > plastidial pyruvate dehydrogenase complex > E1 pyruvate dehydrogenase subcomplex > subunit beta
Identifier: 5.1.2.2.1.2
Parent bin: Lipid metabolism > fatty acid biosynthesis > acetyl-CoA generation > plastidial pyruvate dehydrogenase complex > E1 pyruvate dehydrogenase subcomplex
